Type IV secretion system in Saccharobesus litoralis CCB-QB4

Genome GCF_003063625.1 (Gammaproteobacteria); 1 of 18 orthologous groups present.

- TraF, Type IV secretion/DNA transfer system protease TraF (COG4959): C2869_RS08840 (WP_108602590.1, 224 aa)
Not found in this genome: VirB1 (COG6031), VirB2 (COG3838), VirB3 (COG3702), VirB4 (COG3451), VirB5 (COG6032), VirB6 (COG3704), VirB7 (COG6033), VirB8 (COG3736), VirB9 (COG3504), VirB10 (COG2948), VirB11 (COG0630), VirD2 (COG3843), VirD4 (COG3505), VirJ (COG3946), TrbD (COG5268), TrbF (COG3701), TrbL (COG3846)
